Chlorophyll a biosynthesis II

Organism: Selaginella moellendorffii
Source: Plant Reactome R-SMO-1119605; GO: chlorophyll biosynthetic process (GO:0015995)

Inferred computationally, by protein orthology, from the curated rice pathway; names of forms and residue numbers follow that pathway's proteins.

Parent pathway: Cofactor biosyntheses

Steps in order:

Step 1. geranylgeranyl-chlorophyll a+NADPH->dihydrogeranylgeranyl-chlorophyll a+NADP+
Inputs: geranylgeranyl-chlorophyll a + NADPH
Outputs: dihydrogeranylgeranyl-chlorophyll a + NADP+
Takes place in: plastid stroma
Catalysed by: Homologues of geranylgeranyl reductase (LOC_OS02G51080.1)
Where:
  Homologues of geranylgeranyl reductase (LOC_OS02G51080.1) = any of LOC9642185, LOC9630409
Leads to: step 2

Step 2. dihydrogeranylgeranyl-chlorophyll a+NADPH->tetrahydrogeranylgeranyl-chlorophyll a+NADP+
Inputs: dihydrogeranylgeranyl-chlorophyll a + NADPH
Outputs: tetrahydrogeranylgeranyl-chlorophyll a + NADP+
Takes place in: plastid stroma
Catalysed by: Homologues of geranylgeranyl reductase (LOC_OS02G51080.1)
Leads to: step 3

Step 3. tetrahydrogeranylgeranyl-chlorophyll a+NADPH->chlorophyll a+NADP+
Inputs: tetrahydrogeranylgeranyl-chlorophyll a + NADPH
Outputs: chlorophyll a + NADP+
Takes place in: plastid stroma
Catalysed by: Homologues of geranylgeranyl reductase (LOC_OS02G51080.1)

Members (2): LOC9630409, LOC9642185